FMN biosynthesis in Marinobacter fuscus

Class: Cofactor biosynthesis. Proteins placed by automatic annotation (unreviewed entries).

Sub-pathway: FMN from riboflavin (ATP route)
Step 1 of 1: riboflavin kinase (EC 2.7.1.26); FAD synthase (EC 2.7.7.2). Genes: C7H09_12905 (A0A2T1K6S8)
  riboflavin + ATP = FMN + ADP + H(+) [RHEA:14357]
  FMN + ATP + H(+) = FAD + diphosphate [RHEA:17237]
